Organism: Enterobacillus tribolii. Proteins placed by automatic annotation (unreviewed entries).

Other members. Genes: mdoH (C8D90_10478, A0A370QRP8), mdoG (C8D90_10479, A0A370QRS9)

Pathway: osmoregulated periplasmic glucan (OPG) biosynthesis (glycan metabolism) in Enterobacillus tribolii.
